Polyisoprenoid biosynthesis

Organism: Physcomitrella patens
Source: Plant Reactome R-PPA-1119367; GO: isoprenoid biosynthetic process (GO:0008299)

Inferred computationally, by protein orthology, from the curated rice pathway; names of forms and residue numbers follow that pathway's proteins.

Parent pathway: Secondary metabolism

Steps (the source gives no order):

Step 1: isopentenyl-diphosphate delta-isomerase
Equation: IPPP → DMAPP
Takes place in: plastid stroma
Catalysed by: LOC112284088, isopentenyl-diphosphate delta-isomerase activity (EC 5.3.3.2)
Where:
  IPPP = isopentenyl diphosphate(3-)
  DMAPP = prenyl diphosphate
Follows, from another pathway: 1-hydroxy-2-methyl-2-(E)-butenyl 4-diphosphate+NAD(P)H+H+->delta3-isopentenyl-PP+NAD(P)++H2O (in Methylerythritol phosphate pathway)

Step 2: a trans-polyisoprenyln-PP+delta3-isopentenyl-PP->a trans-polyisoprenyln-PP+diphosphate
Equation: a trans-polyisoprenyln-PP + IPPP → a trans-polyisoprenyln-PP + PPi
Takes place in: plastid stroma
Catalysed by: Homologues of polyprenyl synthetase (LOC_OS05G50550.1), transferase activity, transferring alkyl or aryl (other than methyl) groups (EC 2.5, 2.5.1)
Where:
  Homologues of polyprenyl synthetase (LOC_OS05G50550.1) = any of LOC112278371, LOC112293520

Members (3): LOC112278371, LOC112284088, LOC112293520